L-histidine degradation into L-glutamate in Afifella marina DSM 2698

Class: Amino-acid degradation. Proteins placed by automatic annotation (unreviewed entries).

Sub-pathway: N-formimidoyl-L-glutamate from L-histidine
Step 1 of 3: histidine ammonia-lyase (EC 4.3.1.3). Genes: hutH (SAMN03080610_02592, A0A1G5NRQ6)
  L-histidine = trans-urocanate + NH4(+) [RHEA:21232]
Step 2 of 3: urocanate hydratase (EC 4.2.1.49). Genes: hutU (SAMN03080610_02594, A0A1G5NTH7)
  4-imidazolone-5-propanoate = trans-urocanate + H2O [RHEA:13101]
Step 3 of 3: imidazolonepropionase (EC 3.5.2.7). Genes: hutI (SAMN03080610_02591, A0A1G5NTC2)
  4-imidazolone-5-propanoate + H2O = N-formimidoyl-L-glutamate [RHEA:23660]
